Urea degradation in Paraphoma chrysanthemicola

Class: Nitrogen metabolism. Proteins placed by automatic annotation (unreviewed entries).

Sub-pathway: CO(2) and NH(3) from urea (urease route)
Step 1 of 1: urease (EC 3.5.1.5). Genes: FB567DRAFT_69154 (A0A8K0R5Q2)
  urea + 2 H2O + H(+) = hydrogencarbonate + 2 NH4(+) [RHEA:20557]
